# Chagas disease - Nyctereutes procyonoides (raccoon dog)
KEGG pathway npo05142
Organism: Nyctereutes procyonoides (raccoon dog) (Eukaryotes > Animals > Mammals > Carnivora)
Derived from the reference map by orthology, which does not show that the pathway is active here.
Class: Human Diseases > Infectious disease: parasitic

Trypanosoma cruzi is an intracellular protozoan parasite that causes Chagas disease, also called American trypanosomiasis. The parasite life cycle involves hematophagous reduviid bugs as vectors. Once parasites enter the host body, they invade diverse host cells including cardiomyocytes. Establishment of infection depends on various parasite molecules such as cruzipain, oligopeptidase B, and trans-sialidase that activate Ca2+ signaling. Internalized parasites escape from the parasitophorous vacuole using secreted pore-forming TcTOX molecule and replicate in the cytosol. Multiplied parasites eventually lyse infected host cells and are released in the circulation. During these events, the parasites manipulate host innate immunity and elicit cardiomyocyte hypertrophy. T lymphocyte responses are also disturbed.

## Interactions and regulation (reference wiring, genes placed by orthology)
- Key: -> activation, -| inhibition, => induced expression, =| repressed expression, --- binding, -+- dissociation, ..> indirect effect, -/- lost interaction, ... state change.
- TLR4 -> TICAM1 (indirect effect)
- TICAM1 => IFNB1; CCL5; 129511180 [CCL2] (indirect effect)
- IFNG -> IFNGR1/IFNGR2
- IFNGR1/IFNGR2 -> NOS2 (indirect effect)
- TNF -> TNFRSF1A
- TNFRSF1A -> NOS2 (indirect effect)
- the complex of TLR6 + TLR2 -> MYD88
- MYD88 -> IRAK1/IRAK4
- MYD88 -> NOS2 (indirect effect)
- IRAK1/IRAK4 -> TRAF6
- TRAF6 -> MAP2K4; IKBKG/CHUK/IKBKB (indirect effect)
- TRAF6 -> MAPK1/MAPK3/129502349 [ERK]; MAPK11 group (MAPK11, MAPK12, MAPK13, MAPK14) (phosphorylation, indirect effect)
- MAP2K4 -> MAPK9/MAPK10/MAPK8 (phosphorylation)
- MAPK9/MAPK10/MAPK8 -> FOS/JUN (phosphorylation)
- FOS/JUN => IFNB1; CCL5; 129511180 [CCL2]; TNF; IL12A/IL12B; IL6; CXCL8; 129509929 [CCL3]/129513937 [CCL3]
- MAPK11 group -> FOS/JUN
- MAPK11 group -> PPP2R1B group (PPP2R1B, PPP2R1A, PPP2R2A, PPP2R2D, PPP2R2C, PPP2R2B, PPP2CA, PPP2CB) (indirect effect)
- PPP2R1B group -| IRAK1/IRAK4 (dephosphorylation)
- MAPK1/MAPK3/129502349 [ERK] -> FOS/JUN
- IKBKG/CHUK/IKBKB phosphorylates NFKBIA
- NFKBIA -+- NFKB1/RELA
- NFKB1/RELA -> PPP2R1B group
- NFKB1/RELA => IL1B
- TLR9 -> MYD88
- CALR -| C1QA/C1QB/C1QC
- IL10 -| NOS2 (indirect effect)
- TGFB1/TGFB2/TGFB3 -| NOS2 (indirect effect)
- 129501014 [ACE]/129515675 [ACE] -| KNG1
- KNG1 -> BDKRB2
- BDKRB2 -> GNAQ group (GNAQ, GNA11, GNA14, GNA15)
- GNAQ group -> PLCB1 group (PLCB1, PLCB2, PLCB4, PLCB3) (indirect effect)
- GNAI1 group (GNAI1, GNAI3, GNAI2, GNAO1) -> PLCB1 group (indirect effect)
- GNAS group (GNAS, GNAL, 129497848 [GNAS], 129512833 [GNAS]) -> 129515724 [ADCY1]/129516202 [ADCY1] (indirect effect)
- PIK3R1 group (PIK3R1, PIK3R3, PIK3R2, PIK3CD, PIK3CA, PIK3CB) -> AKT3 group (AKT3, AKT1, AKT2, 129517633 [AKT], 129514778 [AKT]) via Phosphatidylinositol-3,4,5-trisphosphate
- FASLG -> FAS
- FAS -> FADD
- FADD -> CASP8
- FADD --- CFLAR
- CFLAR -| CASP8
- TNFRSF1A -> FADD (indirect effect)
- the complex of TGFBR1 + TGFBR2 -> SMAD2 (phosphorylation)
- SMAD2 => SERPINE1
- FAS -> CASP8 (indirect effect)
- CASP8 -> NFKBIA (indirect effect)
- NFKB1/RELA => IL2
- the complex of 129514977 [TRAV] + CD247 group (CD247, 129497002 [CD3D], 129497000 [CD3E], 129497001 [CD3G]) -> CASP8 (indirect effect)

## Genes
- TLR4 (129494517): toll-like receptor 4 isoform X1 [K10160]
- TICAM1 (129522440): TIR domain-containing adapter molecule 1 [K05842]
- TLR2 (129516767): toll-like receptor 2 [K10159]
- TLR6 (129510635): toll-like receptor 6 [K10169]
- TLR9 (129522130): toll-like receptor 9 [K10161]
- MYD88 (129506934): myeloid differentiation primary response protein MyD88 [K04729]
- IRAK1 (129518585): interleukin-1 receptor-associated kinase 1 isoform X1 [K04730; EC 2.7.11.1]
- IRAK4 (129505651): interleukin-1 receptor-associated kinase 4 isoform X1 [K04733; EC 2.7.11.1]
- TRAF6 (129494142): TNF receptor-associated factor 6 isoform X1 [K03175; EC 2.3.2.27]
- MAP2K4 (129497178): dual specificity mitogen-activated protein kinase kinase 4 isoform X1 [K04430; EC 2.7.12.2]
- MAPK9 (129494670): mitogen-activated protein kinase 9 isoform X1 [K04440; EC 2.7.11.24]
- MAPK10 (129501796): mitogen-activated protein kinase 10 isoform X1 [K04440; EC 2.7.11.24]
- MAPK8 (129522825): mitogen-activated protein kinase 8 isoform X1 [K04440; EC 2.7.11.24]
- 129502349: mitogen-activated protein kinase 1/3 [K04371; EC 2.7.11.24]
- MAPK1 (129507918): mitogen-activated protein kinase 1 [K04371; EC 2.7.11.24]
- MAPK3 (129519082): mitogen-activated protein kinase 3 [K04371; EC 2.7.11.24]
- MAPK11 (129511619): mitogen-activated protein kinase 11 isoform X1 [K04441; EC 2.7.11.24]
- MAPK12 (129511620): mitogen-activated protein kinase 12 isoform X1 [K04441; EC 2.7.11.24]
- MAPK13 (129512956): mitogen-activated protein kinase 13 isoform X1 [K04441; EC 2.7.11.24]
- MAPK14 (129512957): mitogen-activated protein kinase 14 isoform X1 [K04441; EC 2.7.11.24]
- FOS (129496401): protein c-Fos [K04379]
- JUN (129497811): transcription factor Jun [K04448]
- IKBKG (129517602): NF-kappa-B essential modulator isoform X1 [K07210]
- CHUK (129493669): inhibitor of nuclear factor kappa-B kinase subunit alpha isoform X1 [K04467; EC 2.7.11.10]
- IKBKB (129515857): inhibitor of nuclear factor kappa-B kinase subunit beta isoform X1 [K07209; EC 2.7.11.10]
- NFKBIA (129499457): NF-kappa-B inhibitor alpha [K04734]
- NFKB1 (129521190): nuclear factor NF-kappa-B p105 subunit isoform X1 [K02580]
- RELA (129503049): transcription factor p65 isoform X1 [K04735]
- IFNB1 (129494739): interferon beta [K05415]
- CCL5 (129516189): C-C motif chemokine 5 isoform X1 [K12499]
- 129511180: C-C motif chemokine 2 [K14624]
- TNF (129512779): tumor necrosis factor [K03156]
- IL12A (129498700): interleukin-12 subunit alpha isoform X1 [K05406]
- IL12B (129509743): interleukin-12 subunit beta [K05425]
- IL6 (129502880): interleukin-6 [K05405]
- CXCL8 (129520383): interleukin-8 [K10030]
- 129509929: C-C motif chemokine 3 [K05408]
- 129513937: C-C motif chemokine 3 [K05408]
- IL1B (129510730): interleukin-1 beta [K04519]
- PPP2R1B (129496920): serine/threonine-protein phosphatase 2A 65 kDa regulatory subunit A beta isoform [K03456]
- PPP2R1A (129500198): serine/threonine-protein phosphatase 2A 65 kDa regulatory subunit A alpha isoform isoform X1 [K03456]
- PPP2R2A (129493701): serine/threonine-protein phosphatase 2A 55 kDa regulatory subunit B alpha isoform [K04354]
- PPP2R2D (129523403): serine/threonine-protein phosphatase 2A 55 kDa regulatory subunit B delta isoform isoform X1 [K04354]
- PPP2R2C (129510133): protein phosphatase 2, regulatory subunit B, gamma isoform X1 [K04354]
- PPP2R2B (129514136): serine/threonine-protein phosphatase 2A 55 kDa regulatory subunit B beta isoform isoform X1 [K04354]
- PPP2CA (129495162): serine/threonine-protein phosphatase 2A catalytic subunit alpha isoform [K04382; EC 3.1.3.16]
- PPP2CB (129515674): serine/threonine-protein phosphatase 2A catalytic subunit beta isoform [K04382; EC 3.1.3.16]
- IFNG (129512215): interferon gamma [K04687]
- IFNGR1 (129509273): interferon gamma receptor 1 [K05132]
- IFNGR2 (129502066): interferon gamma receptor 2 isoform X1 [K05133]
- TNFRSF1A (129503428): tumor necrosis factor receptor superfamily member 1A isoform X1 [K03158]
- NOS2 (129515870): nitric oxide synthase, inducible [K13241; EC 1.14.13.39]
- C3 (129521931): complement C3 [K03990]
- CALR (129522085): calreticulin [K08057]
- C1QA (129513769): complement C1q subcomponent subunit A [K03986]
- C1QB (129513819): complement C1q subcomponent subunit B [K03987]
- C1QC (129513759): complement C1q subcomponent subunit C [K03988]
- IL10 (129505964): interleukin-10 [K05443]
- TGFB1 (129500810): transforming growth factor beta-1 proprotein isoform X1 [K13375]
- TGFB2 (129515208): transforming growth factor beta-2 proprotein isoform X1 [K13376]
- TGFB3 (129496088): transforming growth factor beta-3 proprotein [K13377]
- 129501014: angiotensin-converting enzyme-like protein Ace3 [K01283; EC 3.4.15.1]
- 129515675: angiotensin-converting enzyme isoform X1 [K01283; EC 3.4.15.1]
- KNG1 (129498954): kininogen-1 [K03898]
- BDKRB2 (129496180): B2 bradykinin receptor [K03916]
- GNAQ (129500644): guanine nucleotide-binding protein G(q) subunit alpha [K04634]
- GNA11 (129522061): guanine nucleotide-binding protein subunit alpha-11 [K04635]
- GNA14 (129500302): guanine nucleotide-binding protein subunit alpha-14 isoform X1 [K04636]
- GNA15 (129522311): guanine nucleotide-binding protein subunit alpha-15 [K04637]
- PLCB1 (129496894): 1-phosphatidylinositol 4,5-bisphosphate phosphodiesterase beta-1 isoform X1 [K05858; EC 3.1.4.11]
- PLCB2 (129504276): 1-phosphatidylinositol 4,5-bisphosphate phosphodiesterase beta-2 isoform X1 [K05858; EC 3.1.4.11]
- PLCB4 (129497646): 1-phosphatidylinositol 4,5-bisphosphate phosphodiesterase beta-4 isoform X1 [K05858; EC 3.1.4.11]
- PLCB3 (129500550): 1-phosphatidylinositol 4,5-bisphosphate phosphodiesterase beta-3 [K05858; EC 3.1.4.11]
- GNAI1 (129494269): guanine nucleotide-binding protein G(i) subunit alpha-1 [K04630]
- GNAI3 (129519569): guanine nucleotide-binding protein G(i) subunit alpha-3 [K04630]
- GNAI2 (129522106): guanine nucleotide-binding protein G(i) subunit alpha-2 [K04630]
- GNAO1 (129513852): guanine nucleotide-binding protein G(o) subunit alpha isoform X1 [K04534]
- GNAS (129497792): guanine nucleotide-binding protein G(s) subunit alpha isoforms XLas isoform X1 [K04632]
- 129497848: guanine nucleotide-binding protein G(s) subunit alpha [K04632]
- 129512833: guanine nucleotide-binding protein G(s) subunit alpha [K04632]
- GNAL (129508633): LOW QUALITY PROTEIN: guanine nucleotide-binding protein G(olf) subunit alpha [K04633]
- 129515724: adenylate cyclase 1 [K08041; EC 4.6.1.1]
- 129516202: adenylate cyclase 1 [K08041; EC 4.6.1.1]
- PIK3R1 (129513452): phosphatidylinositol 3-kinase regulatory subunit alpha isoform X1 [K02649]
- PIK3R3 (129520803): phosphatidylinositol 3-kinase regulatory subunit gamma isoform X1 [K02649]
- PIK3R2 (129522073): phosphatidylinositol 3-kinase regulatory subunit beta [K02649]
- PIK3CD (129496789): phosphatidylinositol 4,5-bisphosphate 3-kinase catalytic subunit delta isoform isoform X1 [K00922; EC 2.7.1.153]
- PIK3CA (129498637): phosphatidylinositol 4,5-bisphosphate 3-kinase catalytic subunit alpha isoform [K00922; EC 2.7.1.153]
- PIK3CB (129507069): phosphatidylinositol 4,5-bisphosphate 3-kinase catalytic subunit beta isoform [K00922; EC 2.7.1.153]
- AKT3 (129508823): RAC-gamma serine/threonine-protein kinase [K04456; EC 2.7.11.1]
- AKT1 (129495892): RAC-alpha serine/threonine-protein kinase [K04456; EC 2.7.11.1]
- AKT2 (129499851): RAC-beta serine/threonine-protein kinase isoform X1 [K04456; EC 2.7.11.1]
- 129517633: RAC serine/threonine-protein kinase [K04456; EC 2.7.11.1]
- 129514778: RAC serine/threonine-protein kinase [K04456; EC 2.7.11.1]
- TGFBR2 (129507207): TGF-beta receptor type-2 [K04388; EC 2.7.11.30]
- TGFBR1 (129495112): TGF-beta receptor type-1 isoform X1 [K04674; EC 2.7.11.30]
- SMAD2 (129508622): mothers against decapentaplegic homolog 2 isoform X1 [K04500]
- SERPINE1 (129519469): plasminogen activator inhibitor 1 [K03982]
- FASLG (129506047): tumor necrosis factor ligand superfamily member 6 [K04389]
- FAS (129508172): tumor necrosis factor receptor superfamily member 6 [K04390]
- FADD (129503100): FAS-associated death domain protein [K02373]
- CASP8 (129523021): caspase-8 [K04398; EC 3.4.22.61]
- CFLAR (129522736): CASP8 and FADD-like apoptosis regulator isoform X1 [K04724]
- 129514977: T cell receptor alpha chain V region [K10784]
- 129497002: T-cell surface glycoprotein CD3 delta chain [K06450]
- 129497000: T-cell surface glycoprotein CD3 epsilon chain isoform X1 [K06451]
- 129497001: T-cell surface glycoprotein CD3 gamma chain [K06452]
- CD247 (129508837): T-cell surface glycoprotein CD3 zeta chain isoform X1 [K06453]
- IL2 (129504325): LOW QUALITY PROTEIN: interleukin-2 [K05429]

## Compounds on the reference map, across all species
L-Arginine; Calcium cation; Nitric oxide; 3',5'-Cyclic AMP; D-myo-Inositol 1,4,5-trisphosphate; Phosphatidylinositol-3,4,5-trisphosphate

## Related pathways
- Arginine and proline metabolism; Calcium signaling pathway; Phosphatidylinositol signaling system; Apoptosis; TGF-beta signaling pathway; Complement and coagulation cascades; Toll-like receptor signaling pathway; Leukocyte transendothelial migration
